MapMan bin: Chromatin organisation > nucleosome remodeling > other chromatin remodeling activities > SSO1653-like group > chromatin remodeling factor (Mot1)
Species: Vaccinium macrocarpon
Database: MapMan bin assignment (PLAZA 5.0)
Identifier: 12.4.8.2.2
Parent bin: Chromatin organisation > nucleosome remodeling > other chromatin remodeling activities > SSO1653-like group

Genes assigned to this bin (2):
- vmacro00212
- vmacro00213
